MapMan bin: External stimuli response > light > UV-A/blue light
Species: Punica granatum
Database: MapMan bin assignment (PLAZA 5.0)
Identifier: 26.1.2
Parent bin: External stimuli response > light
Child terms with annotated genes: External stimuli response > light > UV-A/blue light > cryptochrome-mediated photoperception (19); External stimuli response > light > UV-A/blue light > phototropin-mediated photoperception (11); External stimuli response > light > UV-A/blue light > zeitlupe-mediated photoperception (3); External stimuli response > light > UV-A/blue light > PLP-mediated photoperception (1)

External stimuli response > light > UV-A/blue light > cryptochrome-mediated photoperception (19):
- PGR083G1768
- PGR142G3481
- PGR044G0601
- PGR042G3104
- PGR083G2423
- PGR142G0448
- PGR042G3413
- PGR031G0517
- PGR102G0152
- PGR083G2231
- PGR044G1668
- PGR031G1957
- PGR044G1951
- PGR102G1318
- PGR044G1379
- PGR004G1491
- PGR004G2629
- PGR102G0102
- PGR083G0931

External stimuli response > light > UV-A/blue light > phototropin-mediated photoperception (11):
PGR004G0330, PGR042G3351, PGR042G3883, PGR044G2349, PGR102G0890, PGR119G0804, PGR119G1217, PGR119G2541, PGR142G0432, PGR142G0684, PGR142G1683

External stimuli response > light > UV-A/blue light > zeitlupe-mediated photoperception (3):
- PGR042G0685
- PGR044G1808
- PGR142G0602

External stimuli response > light > UV-A/blue light > PLP-mediated photoperception (1):
PGR119G2093
